IMP biosynthesis via salvage pathway in Mycolicibacterium elephantis DSM 44368

Class: Purine metabolism. Proteins placed by automatic annotation (unreviewed entries).

Sub-pathway: IMP from hypoxanthine
Step 1 of 1: hypoxanthine phosphoribosyltransferase (EC 2.4.2.8). Genes: MELE44368_15910 (A0A439DWF9)
  GMP + diphosphate = guanine + 5-phospho-alpha-D-ribose 1-diphosphate [RHEA:25424]
  IMP + diphosphate = hypoxanthine + 5-phospho-alpha-D-ribose 1-diphosphate [RHEA:17973]
